RNA processing > mRNA silencing > transacting siRNA pathway > DRB4-DRB7.1 dsRNA-binding regulator complex > component DRB7
Arabidopsis thaliana, MapMan bin assignment (MapMan store resource 532)

Identifier: 16.5.1.5.2
Parent bin: RNA processing > mRNA silencing > transacting siRNA pathway > DRB4-DRB7.1 dsRNA-binding regulator complex

Genes assigned to this bin (2):
- RTL1
- AT4G00420 (Double-stranded RNA-binding domain (DsRBD)-containing protein)
